Organism: Selaginella moellendorffii. PlantSEED functional roles with their genes and reactions; genes were assigned by protein similarity to curated Arabidopsis enzymes.

2-C-methyl-D-erythritol 4-phosphate cytidylyltransferase (EC 2.7.7.60)
  genes: 68366, 73567
  CTP + H+ + 2-C-methyl-D-erythritol4-phosphate <=> PPi + 4--cytidine5-diphospho-2-C-methyl-D-erythritol
4-diphosphocytidyl-2-C-methyl-D-erythritol kinase (EC 2.7.1.148)
  genes: 74466
  ATP + 4--cytidine5-diphospho-2-C-methyl-D-erythritol <=> ADP + H+ + 2-phospho-4--cytidine5-diphospho-2-C-methyl-D-erythritol
1-deoxy-D-xylulose 5-phosphate synthase (EC 2.2.1.7)
  genes: 143534, 268187
  Pyruvate + H+ + Glyceraldehyde3-phosphate <=> CO2 + 1-deoxy-D-xylulose5-phosphate
1-deoxy-D-xylulose 5-phosphate reductoisomerase (EC 1.1.1.267)
  genes: 85972, 228673, 229723, 229487
  NADP + 2-C-methyl-D-erythritol4-phosphate <=> NADPH + H+ + 1-deoxy-D-xylulose5-phosphate
4-hydroxy-3-methylbut-2-enyl diphosphate reductase (EC 1.17.1.2)
  genes: 408398, 163924
  NADH + H+ + 1-Hydroxy-2-methyl-2-butenyl 4-diphosphate => H2O + NAD + Isopentenyldiphosphate
  NADH + H+ + 1-Hydroxy-2-methyl-2-butenyl 4-diphosphate => H2O + NAD + DMAPP
  NADPH + H+ + 1-Hydroxy-2-methyl-2-butenyl 4-diphosphate => H2O + NADP + DMAPP
  NADPH + H+ + 1-Hydroxy-2-methyl-2-butenyl 4-diphosphate => H2O + NADP + Isopentenyldiphosphate
Isopentenyl-diphosphate delta-isomerase (EC 5.3.3.2)
  genes: 139849
  Isopentenyldiphosphate <=> DMAPP
1-hydroxy-2-methyl-2-(E)-butenyl 4-diphosphate synthase (EC 1.17.7.1)
  genes: 149035
  H2O + 1-Hydroxy-2-methyl-2-butenyl 4-diphosphate + 2 Oxidized-ferredoxins <=> H+ + 2-C-methyl-D-erythritol2-4-cyclodiphosphate + 2 Reduced-ferredoxins
2-C-methyl-D-erythritol 2,4-cyclodiphosphate synthase (EC 4.6.1.12)
  genes: 90975
  CMP + 2-C-methyl-D-erythritol2-4-cyclodiphosphate => 2-phospho-4--cytidine5-diphospho-2-C-methyl-D-erythritol

PlantSEED subsystem: Isoprenoid biosynthesis, nonmevalonate branch.
Class: Cofactors
MetaCyc pathways covered: methylerythritol phosphate pathway I